Multi-process regulation > ROP-GTPase regulatory system > RopGAP GTPase-activating activities > ROP-activating protein (RopGAP)
Glycine max, MapMan bin assignment (MapMan store resource 533)

Identifier: 27.5.2.1
Parent bin: Multi-process regulation > ROP-GTPase regulatory system > RopGAP GTPase-activating activities

Genes assigned to this bin (12):
LOC100776004 LOC100807134 LOC100801481 LOC100812700 glyma.19g205500 LOC100784019 LOC100798012 LOC100789327 LOC100775644 glyma.10g074400 LOC100783118 LOC100800436
